Pantothenate/CoA biosynthesis in Saccharobesus litoralis CCB-QB4

Genome GCF_003063625.1 (Gammaproteobacteria); 7 of 13 orthologous groups present.

- PanB, Ketopantoate hydroxymethyltransferase (COG0413; EC 2.1.2.11): C2869_RS11610 (WP_108603089.1, 265 aa)
  (6R)-5,10-methylene-5,6,7,8-tetrahydrofolate + 3-methyl-2-oxobutanoate + H2O = 2-dehydropantoate + (6S)-5,6,7,8-tetrahydrofolate
- PanE, Ketopantoate reductase (COG1893; EC 1.1.1.169): C2869_RS00330 (WP_108601058.1, 305 aa)
  (R)-pantoate + NADP(+) = 2-dehydropantoate + NADPH + H(+)
- GadA, Aspartate 1-decarboxylase (COG0076; EC 4.1.1.11): C2869_RS09130 (WP_108602646.1, 505 aa), C2869_RS11245 (WP_108605035.1, 549 aa)
  L-aspartate + H(+) = beta-alanine + CO2
- PanC, Pantothenate synthetase (pantoate--beta-alanine ligase, AMP-forming) (COG0414; EC 6.3.2.1): C2869_RS11605 (WP_108603088.1, 282 aa)
  (R)-pantoate + beta-alanine + ATP = (R)-pantothenate + AMP + diphosphate + H(+)
- CoaBC, Phosphopantothenoylcysteine synthetase (COG0452; EC 4.1.1.36;EC 6.3.2.5): C2869_RS10915 (WP_108602970.1, 399 aa)
  N-[(R)-4-phosphopantothenoyl]-L-cysteine + H(+) = (R)-4'-phosphopantetheine + CO2; (R)-4'-phosphopantothenate + L-cysteine + CTP = N-[(R)-4-phosphopantothenoyl]-L-cysteine + CMP + diphosphate + H(+)
- CoaD, Phosphopantetheine adenylyltransferase (COG0669; EC 2.7.7.3): C2869_RS10950 (WP_108602977.1, 166 aa)
  (R)-4'-phosphopantetheine + ATP + H(+) = 3'-dephospho-CoA + diphosphate
- CoaE, Dephospho-CoA kinase (COG0237; EC 2.7.1.24): C2869_RS21040 (WP_108604780.1, 198 aa)
  3'-dephospho-CoA + ATP = ADP + CoA + H(+)
Not found in this genome: PanD (COG0853), aPPS (COG1701), CoaA (COG1072), PanK (COG5146), PoK (COG1829), CAB4 (COG1019)
